Organism: Musa acuminata
Source: MapMan bin assignment (PLAZA 5.0)

Scaffold component (5):
Ma02_g09280, Ma05_g18690, Ma07_g19280, Ma08_g18040, Ma08_g18340

Substrate adaptor activities (42):
Ma00_g02970, Ma01_g04890, Ma02_g02370, Ma02_g15280, Ma03_g04050, Ma03_g04580, Ma03_g14940, Ma03_g21190, Ma04_g01960, Ma04_g10900, Ma04_g14760, Ma05_g01610, Ma05_g08670, Ma05_g31920, Ma06_g13590, Ma06_g13890, Ma06_g17680, Ma06_g19710, Ma06_g25040, Ma06_g26510, Ma06_g29740, Ma06_g33640, Ma07_g04310, Ma07_g10440, Ma07_g21680,
Ma07_g24580, Ma07_g26110, Ma07_g27770, Ma07_g27820, Ma07_g28840, Ma08_g30650, Ma08_g32860, Ma09_g02000, Ma09_g12430, Ma09_g24260, Ma10_g03840, Ma10_g06840, Ma10_g11610, Ma10_g15580, Ma10_g21910, Ma11_g13420, Ma11_g13780

MapMan bin: Protein homeostasis > ubiquitin-proteasome system > ubiquitin-fold protein conjugation > Cullin-based ubiquitylation complexes > CUL3-BTB E3 ubiquitin ligase complexes
Identifier: 19.2.2.8.2
Parent bin: Protein homeostasis > ubiquitin-proteasome system > ubiquitin-fold protein conjugation > Cullin-based ubiquitylation complexes
Child terms with annotated genes: Protein homeostasis > ubiquitin-proteasome system > ubiquitin-fold protein conjugation > Cullin-based ubiquitylation complexes > CUL3-BTB E3 ubiquitin ligase complexes > scaffold component CUL3 (5); Protein homeostasis > ubiquitin-proteasome system > ubiquitin-fold protein conjugation > Cullin-based ubiquitylation complexes > CUL3-BTB E3 ubiquitin ligase complexes > BTB/POZ substrate adaptor activities (42)
